# Cysteine and methionine metabolism - Dechloromonas denitrificans
KEGG pathway dden00270
Organism: Dechloromonas denitrificans (Prokaryotes > Bacteria > Betaproteobacteria > Dechloromonas)
Derived from the reference map by orthology, which does not show that the pathway is active here.
Class: Metabolism > Amino acid metabolism

[Methionine biosynthesis, aspartate => homoserine => methionine (module M00017, complete in this genome)]
(1) L-Aspartate => 4-Phospho-L-aspartate. ATP + L-Aspartate <=> ADP + 4-Phospho-L-aspartate (R00480, EC 2.7.2.4). Catalysed by aspartate kinase: KI615_09215.
(2) 4-Phospho-L-aspartate => L-Aspartate 4-semialdehyde. L-Aspartate 4-semialdehyde + Orthophosphate + NADP+ <=> 4-Phospho-L-aspartate + NADPH + H+ (R02291, EC 1.2.1.11). Catalysed by aspartate-semialdehyde dehydrogenase: asd (KI615_17465).
(3) L-Aspartate 4-semialdehyde <=> L-Homoserine. L-Homoserine + NAD+ <=> L-Aspartate 4-semialdehyde + NADH + H+ (R01773, EC 1.1.1.3). Catalysed by homoserine dehydrogenase: KI615_12450. Alternatively: L-Homoserine + NADP+ <=> L-Aspartate 4-semialdehyde + NADPH + H+ (R01775, EC 1.1.1.3). Catalysed by homoserine dehydrogenase: KI615_12450.
(4) L-Homoserine <=> O-Succinyl-L-homoserine. Succinyl-CoA + L-Homoserine <=> CoA + O-Succinyl-L-homoserine (R01777, EC 2.3.1.46). Catalysed by homoserine O-acetyltransferase/O-succinyltransferase: KI615_00615, metX (KI615_10710).
(5) O-Succinyl-L-homoserine => L-Cystathionine. O-Succinyl-L-homoserine + L-Cysteine <=> L-Cystathionine + Succinate (R03260, EC 2.5.1.48). Catalysed by cystathionine gamma-synthase: KI615_02115.
(6) From the product of step 3: L-Homoserine => O-Phospho-L-homoserine. Reaction R01771. No gene is listed for this step.
(7) O-Phospho-L-homoserine => L-Cystathionine. Reaction R13363. No gene is listed for this step.
(8) L-Cystathionine => L-Homocysteine. L-Cystathionine + H2O <=> L-Homocysteine + Ammonia + Pyruvate (R01286, EC 4.4.1.13). Catalysed by cysteine-S-conjugate beta-lyase: KI615_21380.
(9) L-Homocysteine => L-Methionine. 5-Methyltetrahydrofolate + L-Homocysteine <=> Tetrahydrofolate + L-Methionine (R00946, EC 2.1.1.13). Catalysed by 5-methyltetrahydrofolate--homocysteine methyltransferase: metH (KI615_00260).

[Methionine degradation (module M00035, complete in this genome)]
(1) L-Methionine => S-Adenosyl-L-methionine. Orthophosphate + Diphosphate + S-Adenosyl-L-methionine <=> ATP + L-Methionine + H2O (R00177, EC 2.5.1.6). Catalysed by S-adenosylmethionine synthetase: metK (KI615_01135).
(2) S-Adenosyl-L-methionine => S-Adenosyl-L-homocysteine. S-Adenosyl-L-methionine + DNA cytosine <=> S-Adenosyl-L-homocysteine + 5-Methylcytosine in DNA (R04858, EC 2.1.1.37). Catalysed by DNA (cytosine-5)-methyltransferase 1: KI615_07840.
(3) S-Adenosyl-L-homocysteine => L-Homocysteine. S-Adenosyl-L-homocysteine + H2O <=> Adenosine + L-Homocysteine (R00192, EC 3.13.2.1). Catalysed by adenosylhomocysteinase: ahcY (KI615_01130).
(4) L-Serine + L-Homocysteine => L-Cystathionine. L-Serine + L-Homocysteine <=> L-Cystathionine + H2O (R01290, EC 4.2.1.22). Catalysed by cystathionine beta-synthase: KI615_10715.

[Cysteine biosynthesis, serine => cysteine (module M00021, complete in this genome)]
(1) L-Serine <=> O-Acetyl-L-serine. L-Serine + Acetyl-CoA <=> O-Acetyl-L-serine + CoA (R00586, EC 2.3.1.30). Catalysed by serine O-acetyltransferase: cysE (KI615_08435), KI615_10865, cysE (KI615_11150).
(2) O-Acetyl-L-serine + Hydrogen sulfide => L-Cysteine. O-Acetyl-L-serine + Hydrogen sulfide <=> L-Cysteine + Acetate (R00897, EC 2.5.1.47). Catalysed by cysteine synthase: cysK (KI615_10860), cysK (KI615_21375).

[Further reactions]
  S-Adenosylmethioninamine => 5'-Methylthioadenosine. S-Adenosylmethioninamine + Putrescine <=> 5'-Methylthioadenosine + Spermidine (R01920, EC 2.5.1.16). Catalysed by spermidine synthase: KI615_02890, KI615_14540, KI615_17740.
  5'-Methylthioadenosine => S-Methyl-5-thio-D-ribose 1-phosphate. 5'-Methylthioadenosine + Orthophosphate <=> Adenine + S-Methyl-5-thio-D-ribose 1-phosphate (R01402, EC 2.4.2.28). Catalysed by purine-nucleoside/S-methyl-5'-thioadenosine phosphorylase / adenosine deaminase: pgeF (KI615_09600).
  S-Methyl-5-thio-D-ribose 1-phosphate <=> S-Methyl-5-thio-D-ribulose 1-phosphate (R04420, EC 5.3.1.23). Catalysed by methylthioribose-1-phosphate isomerase: mtnA (KI615_06005).
  4-Methylthio-2-oxobutanoic acid => L-Methionine. 4-Methylthio-2-oxobutanoic acid + L-Glutamate <=> L-Methionine + 2-Oxoglutarate (R07396, EC 2.6.1.57). Catalysed by aromatic-amino-acid transaminase: KI615_11870.
  L-Cystathionine <=> L-Cysteine. L-Cystathionine + H2O <=> L-Cysteine + Ammonia + 2-Oxobutanoate (R01001, EC 4.4.1.1). Catalysed by cystathionine gamma-lyase: KI615_10720.
  Methanethiol => L-Methionine. O-Acetyl-L-homoserine + Methanethiol <=> L-Methionine + Acetate (R00651, EC 2.5.1.49). Catalysed by O-acetylhomoserine (thiol)-lyase: KI615_07030, KI615_10705, KI615_10830, KI615_11315.
  5'-Methylthioadenosine => 5'-S-Methyl-5'-thioinosine. 5'-Methylthioadenosine + H2O <=> 5'-S-Methyl-5'-thioinosine + Ammonia (R09660, EC 3.5.4.31). Catalysed by 5-methylthioadenosine/S-adenosylhomocysteine deaminase: KI615_14975.
  5'-S-Methyl-5'-thioinosine => S-Methyl-5-thio-D-ribose 1-phosphate. 5'-S-Methyl-5'-thioinosine + Orthophosphate <=> Hypoxanthine + S-Methyl-5-thio-D-ribose 1-phosphate (R09668, EC 2.4.2.44). Catalysed by 5'-methylthioinosine phosphorylase: KI615_14475.
  S-Inosyl-L-homocysteine => S-Adenosyl-L-homocysteine. S-Adenosyl-L-homocysteine + H2O <=> S-Inosyl-L-homocysteine + Ammonia (R00193, EC 3.5.4.28). Catalysed by 5-methylthioadenosine/S-adenosylhomocysteine deaminase: KI615_14975.
  L-Homoserine => O-Acetyl-L-homoserine. Acetyl-CoA + L-Homoserine <=> CoA + O-Acetyl-L-homoserine (R01776, EC 2.3.1.31). Catalysed by homoserine O-acetyltransferase/O-succinyltransferase: KI615_00615, metX.
  O-Acetyl-L-homoserine => L-Homocysteine. O-Acetyl-L-homoserine + Hydrogen sulfide <=> L-Homocysteine + Acetate (R01287, EC 2.5.1.49). Catalysed by O-acetylhomoserine (thiol)-lyase: KI615_07030, KI615_10705, KI615_10830, KI615_11315.
  O-Acetyl-L-homoserine => L-Homocysteine. O-Acetyl-L-homoserine + Thiosulfate + Thioredoxin + H+ <=> L-Homocysteine + Sulfite + Thioredoxin disulfide + Acetate (R02026). Catalysed by cystathionine gamma-synthase: KI615_02115; O-acetylhomoserine (thiol)-lyase: KI615_07030, KI615_10705, KI615_10830, KI615_11315.
  O-Acetyl-L-homoserine => L-Cystathionine. O-Acetyl-L-homoserine + L-Cysteine <=> L-Cystathionine + Acetate (R03217, EC 2.5.1.48). Catalysed by cystathionine gamma-synthase: KI615_02115.
  O-Succinyl-L-homoserine => 2-Oxobutanoate. O-Succinyl-L-homoserine + H2O <=> 2-Oxobutanoate + Succinate + Ammonia (R00999, EC 2.5.1.48). Catalysed by cystathionine gamma-synthase: KI615_02115.
  2-Oxobutanoate <=> (S)-2-Aminobutanoate. (S)-2-Aminobutanoate + 2-Oxoglutarate <=> 2-Oxobutanoate + L-Glutamate (R10991, EC 2.6.1.42). Catalysed by branched-chain amino acid aminotransferase: KI615_06185, KI615_21140.
  (S)-2-Aminobutanoate => gamma-L-Glutamyl-L-2-aminobutyrate. ATP + L-Glutamate + (S)-2-Aminobutanoate <=> ADP + Orthophosphate + gamma-L-Glutamyl-L-2-aminobutyrate (R10993, EC 6.3.2.2). Catalysed by glutamate---cysteine ligase: gshA (KI615_00095).
  O-Succinyl-L-homoserine => L-Homocysteine. O-Succinyl-L-homoserine + Hydrogen sulfide <=> L-Homocysteine + Succinate (R01288, EC 2.5.1.48, 2.5.1.-). Catalysed by cystathionine gamma-synthase: KI615_02115; O-succinylhomoserine sulfhydrylase: KI615_17405.
  L-Cysteine <=> Pyruvate. L-Cysteine + H2O <=> Hydrogen sulfide + Pyruvate + Ammonia (R00782, EC 4.4.1.1, 4.4.1.13). Catalysed by cystathionine gamma-lyase: KI615_10720; cysteine-S-conjugate beta-lyase: KI615_21380.
  Mercaptopyruvate => Pyruvate. Mercaptopyruvate + Thioredoxin <=> Hydrogen sulfide + Pyruvate + Thioredoxin disulfide (R03105, EC 2.8.1.2). Catalysed by thiosulfate/3-mercaptopyruvate sulfurtransferase: KI615_13370, KI615_15535.
  L-Cystine => Thiocysteine. L-Cystine + H2O <=> Pyruvate + Ammonia + Thiocysteine (R02408, EC 4.4.1.1, 4.4.1.13). Catalysed by cystathionine gamma-lyase: KI615_10720; cysteine-S-conjugate beta-lyase: KI615_21380.
  O-Phospho-L-serine <=> 3-Phosphonooxypyruvate. O-Phospho-L-serine + 2-Oxoglutarate <=> 3-Phosphonooxypyruvate + L-Glutamate (R04173, EC 2.6.1.52). Catalysed by phosphoserine aminotransferase: serC (KI615_14965), KI615_18715.
  O-Phospho-L-serine => L-Cysteine. O-Phospho-L-serine + Hydrogen sulfide <=> L-Cysteine + Orthophosphate (R07274, EC 2.5.1.47). Catalysed by cysteine synthase: cysK.
  O-Acetyl-L-serine => S-Sulfo-L-cysteine. O-Acetyl-L-serine + Thiosulfate <=> S-Sulfo-L-cysteine + Acetate (R03132, EC 2.5.1.144). Catalysed by S-sulfo-L-cysteine synthase (O-acetyl-L-serine-dependent): cysM (KI615_14655).
  (2R)-3-Sulfolactate <=> 3-Sulfopyruvate. (2R)-3-Sulfolactate + NAD+ <=> 3-Sulfopyruvate + NADH + H+ (R07136, EC 1.1.1.37). Catalysed by malate dehydrogenase: KI615_06960.

[Modules complete in this genome]
  Cysteine biosynthesis, serine => cysteine (M00021)
  Methionine degradation (M00035)
  Cysteine biosynthesis, homocysteine + serine => cysteine (M00338)
  Methionine biosynthesis, aspartate => homoserine => methionine (M00017)
